Organism: Aegilops umbellulata

Inferred computationally, by protein orthology, from the curated rice pathway; names of forms and residue numbers follow that pathway's proteins.

Steps, following the curated links (steps without a link are placed after those that make their inputs):

(1) 18:1-16:1-MGDG->18:2-16:1-MGDG
Inputs: 18:1-16:1-MGDG
Outputs: 18:2-16:1-MGDG
Takes place in: cytosol
Enzyme or catalyst: Omega-6-fatty acid desaturase, omega-6 fatty acid desaturase activity
Where:
  Omega-6-fatty acid desaturase = any of AeUmb.TA1851.r1.4UG0013610, AeUmb.TA1851.r1.4UG0013670, AeUmb.TA1851.r1.2UG0005250
Next: step 2

(2) 18:2-16:1-MGDG->18:3-16:1-MGDG
Inputs: 18:2-16:1-MGDG
Outputs: 18:3-16:1-MGDG
Takes place in: cytosol
Enzyme or catalyst: Omega-3 fatty acid desaturase, omega-3 fatty acid desaturase activity (EC 1.14.99)
Where:
  Omega-3 fatty acid desaturase = any of AeUmb.TA1851.r1.2UG0045550, AeUmb.TA1851.r1.4UG0031110, Homologues of omega-3 fatty acid desaturase (LOC_OS11G01340.1)
  Homologues of omega-3 fatty acid desaturase (LOC_OS11G01340.1) = any of AeUmb.TA1851.r1.5UG0016360, AeUmb.TA1851.r1.6UG0004030
Next: step 3

(3) 18:3-16:1-MGDG->18:3-16:2-MGDG
Inputs: 18:3-16:1-MGDG
Outputs: 18:3-16:2-MGDG
Takes place in: cytosol
Enzyme or catalyst: Omega-6-fatty acid desaturase, omega-6 fatty acid desaturase activity
Next: step 8

(4) 18:2-16:1-MGDG->18:2-16:2-MGDG
Inputs: 18:2-16:1-MGDG
Outputs: 18:2-16:2-MGDG
Takes place in: cytosol
Enzyme or catalyst: Omega-6-fatty acid desaturase, omega-6 fatty acid desaturase activity
Next: step 9

(5) 18:1-16:1-MGDG->18:1-16:2-MGDG
Inputs: 18:1-16:1-MGDG
Outputs: 18:1-16:2-MGDG
Takes place in: cytosol
Enzyme or catalyst: Omega-6-fatty acid desaturase, omega-6 fatty acid desaturase activity
Next: step 10, step 6

(6) 18:1-16:2-MGDG->18:2-16:2-MGDG
Inputs: 18:1-16:2-MGDG
Outputs: 18:2-16:2-MGDG
Takes place in: cytosol
Enzyme or catalyst: Omega-6-fatty acid desaturase, omega-6 fatty acid desaturase activity
Next: step 9, step 7

(7) 18:2-16:2-MGDG->18:3-16:2-MGDG
Inputs: 18:2-16:2-MGDG
Outputs: 18:3-16:2-MGDG
Takes place in: cytosol
Enzyme or catalyst: Omega-3 fatty acid desaturase, omega-3 fatty acid desaturase activity (EC 1.14.99)
Next: step 8

(8) 18:3-16:2-MGDG->18:3-16:3-MGDG
Inputs: 18:3-16:2-MGDG
Outputs: 18:3-16:3-MGDG
Takes place in: cytosol
Enzyme or catalyst: Omega-3 fatty acid desaturase, omega-3 fatty acid desaturase activity (EC 1.14.99)

(9) 18:2-16:2-MGDG->18:2-16:3-MGDG
Inputs: 18:2-16:2-MGDG
Outputs: 18:2-16:3-MGDG
Takes place in: cytosol
Enzyme or catalyst: Omega-3 fatty acid desaturase, omega-3 fatty acid desaturase activity (EC 1.14.99)
Next: step 12

(10) 18:1-16:2-MGDG->18:1-16:3-MGDG
Inputs: 18:1-16:2-MGDG
Outputs: 18:1-16:3-MGDG
Takes place in: cytosol
Enzyme or catalyst: Omega-3 fatty acid desaturase, omega-3 fatty acid desaturase activity (EC 1.14.99)
Next: step 11

(11) 18:1-16:3-MGDG->18:2-16:3-MGDG
Inputs: 18:1-16:3-MGDG
Outputs: 18:2-16:3-MGDG
Takes place in: cytosol
Enzyme or catalyst: Omega-6-fatty acid desaturase, omega-6 fatty acid desaturase activity
Next: step 12

(12) 18:2-16:3-MGDG->18:3-16:3-MGDG
Inputs: 18:2-16:3-MGDG
Outputs: 18:3-16:3-MGDG
Takes place in: cytosol
Enzyme or catalyst: Omega-3 fatty acid desaturase, omega-3 fatty acid desaturase activity (EC 1.14.99)

(13) 18:1-16:0-MGDG->18:2-16:0-MGDG
Inputs: 18:1-16:0-MGDG
Outputs: 18:2-16:0-MGDG
Takes place in: cytosol
Enzyme or catalyst: Omega-6-fatty acid desaturase, omega-6 fatty acid desaturase activity
Next: step 14

(14) 18:2-16:0-MGDG->18:3-16:0-MGDG
Inputs: 18:2-16:0-MGDG
Outputs: 18:3-16:0-MGDG
Takes place in: cytosol
Enzyme or catalyst: Omega-3 fatty acid desaturase, omega-3 fatty acid desaturase activity (EC 1.14.99)

(15) 18:2-18:2-DGDG->18:3-18:2-DGDG
Inputs: 18:2-18:2-DGDG
Outputs: 18:3-18:2-DGDG
Takes place in: cytosol
Enzyme or catalyst: Omega-3 fatty acid desaturase, omega-3 fatty acid desaturase activity (EC 1.14.99)
Next: step 16

(16) 18:3-18:2-DGDG->18:3-18:3-DGDG
Inputs: 18:3-18:2-DGDG
Outputs: 18:3-18:3-DGDG
Takes place in: cytosol
Enzyme or catalyst: Omega-3 fatty acid desaturase, omega-3 fatty acid desaturase activity (EC 1.14.99)

(17) 18:2-18:2-DGDG->18:2-18:3-DGDG
Inputs: 18:2-18:2-DGDG
Outputs: 18:2-18:3-DGDG
Takes place in: cytosol
Enzyme or catalyst: Omega-3 fatty acid desaturase, omega-3 fatty acid desaturase activity (EC 1.14.99)
Next: step 18

(18) 18:2-18:3-DGDG->18:3-18:3-DGDG
Inputs: 18:2-18:3-DGDG
Outputs: 18:3-18:3-DGDG
Takes place in: cytosol
Enzyme or catalyst: Omega-3 fatty acid desaturase, omega-3 fatty acid desaturase activity (EC 1.14.99)

(19) 18:1-16:0-DGDG->18:2-16:0-DGDG
Inputs: 18:1-16:0-DGDG
Outputs: 18:2-16:0-DGDG
Takes place in: cytosol
Enzyme or catalyst: Omega-6-fatty acid desaturase, omega-6 fatty acid desaturase activity
Next: step 20

(20) 18:2-16:0-DGDG->18:3-16:0-DGDG
Inputs: 18:2-16:0-DGDG
Outputs: 18:3-16:0-DGDG
Takes place in: cytosol
Enzyme or catalyst: Omega-3 fatty acid desaturase, omega-3 fatty acid desaturase activity (EC 1.14.99)

(21) 18:2-18:2-MGDG->18:2-18:3-MGDG
Inputs: 18:2-18:2-MGDG
Outputs: 18:2-18:3-MGDG
Takes place in: cytosol
Enzyme or catalyst: Omega-3 fatty acid desaturase, omega-3 fatty acid desaturase activity (EC 1.14.99)
Next: step 22

(22) 18:2-18:3-MGDG->18:3-18:3-MGDG
Inputs: 18:2-18:3-MGDG
Outputs: 18:3-18:3-MGDG
Takes place in: cytosol
Enzyme or catalyst: Omega-3 fatty acid desaturase, omega-3 fatty acid desaturase activity (EC 1.14.99)

(23) 18:2-18:2-MGDG->18:3-18:2-MGDG
Inputs: 18:2-18:2-MGDG
Outputs: 18:3-18:2-MGDG
Takes place in: cytosol
Enzyme or catalyst: Omega-3 fatty acid desaturase, omega-3 fatty acid desaturase activity (EC 1.14.99)
Next: step 24

(24) 18:3-18:2-MGDG->18:3-18:3-MGDG
Inputs: 18:3-18:2-MGDG
Outputs: 18:3-18:3-MGDG
Takes place in: cytosol
Enzyme or catalyst: Omega-3 fatty acid desaturase, omega-3 fatty acid desaturase activity (EC 1.14.99)

(25) 16:0-18:2-DGDG->16:0-18:3-DGDG
Inputs: 16:0-18:2-DGDG
Outputs: 16:0-18:3-DGDG
Takes place in: cytosol
Enzyme or catalyst: Omega-3 fatty acid desaturase, omega-3 fatty acid desaturase activity (EC 1.14.99)

Members (7): AeUmb.TA1851.r1.2UG0005250, AeUmb.TA1851.r1.2UG0045550, AeUmb.TA1851.r1.4UG0013610, AeUmb.TA1851.r1.4UG0013670, AeUmb.TA1851.r1.4UG0031110, AeUmb.TA1851.r1.5UG0016360, AeUmb.TA1851.r1.6UG0004030

Pathway: Glycolipid desaturation
Plant Reactome R-AUM-1119300

Part of: Fatty acid and lipid metabolism